Cytoskeleton organisation
Phyllostachys edulis, MapMan bin assignment (PLAZA 5.0)

Identifier: 20
Child terms with annotated genes: Cytoskeleton organisation > microtubular network (216); Cytoskeleton organisation > microfilament network (237); Cytoskeleton organisation > actin and tubulin folding (55); Cytoskeleton organisation > nuclear dynamics (36); Cytoskeleton organisation > plastid movement (19); Cytoskeleton organisation > cytoskeleton-plasma membrane-cell wall interface (5); Cytoskeleton organisation > endoplasmic reticulum-cytoskeleton-plasma membrane interface (21)

Cytoskeleton organisation > microtubular network (216):
PH02Gene00145 PH02Gene00382 PH02Gene00506 PH02Gene00557 PH02Gene00604 PH02Gene00952 PH02Gene01064 PH02Gene01186 PH02Gene01573 PH02Gene01574 PH02Gene01575 PH02Gene01576 PH02Gene01584 PH02Gene02040 PH02Gene02371 PH02Gene02607 PH02Gene02684 PH02Gene03590 PH02Gene03879 PH02Gene03998 PH02Gene04194 PH02Gene04392 PH02Gene04399 PH02Gene04527 PH02Gene04718
PH02Gene04898 PH02Gene05155 PH02Gene05223 PH02Gene05496 PH02Gene05856 PH02Gene06052 PH02Gene06072 PH02Gene06389 PH02Gene06404 PH02Gene06645 PH02Gene06898 PH02Gene07175 PH02Gene07346 PH02Gene07590 PH02Gene08113 PH02Gene08552 PH02Gene09134 PH02Gene09205 PH02Gene09255 PH02Gene11158 PH02Gene11282 PH02Gene11591 PH02Gene11745 PH02Gene11836 PH02Gene12023
PH02Gene12303 PH02Gene12444 PH02Gene12744 PH02Gene12780 PH02Gene12999 PH02Gene13291 PH02Gene13434 PH02Gene13465 PH02Gene13496 PH02Gene13629 PH02Gene13650 PH02Gene13779 PH02Gene14537 PH02Gene14638 PH02Gene14859 PH02Gene15128 PH02Gene15837 PH02Gene16044 PH02Gene16344 PH02Gene16396 PH02Gene16553 PH02Gene16594 PH02Gene17297 PH02Gene17435 PH02Gene17541
PH02Gene17730 PH02Gene17884 PH02Gene18504 PH02Gene18942 PH02Gene18944 PH02Gene19405 PH02Gene19502 PH02Gene19544 PH02Gene19653 PH02Gene20070 PH02Gene20097 PH02Gene20157 PH02Gene20292 PH02Gene20319 PH02Gene20322 PH02Gene20370 PH02Gene20576 PH02Gene20855 PH02Gene20957 PH02Gene21124 PH02Gene21155 PH02Gene21333 PH02Gene21352 PH02Gene21397 PH02Gene21734
PH02Gene22110 PH02Gene22249 PH02Gene22314 PH02Gene22635 PH02Gene22696 PH02Gene22813 PH02Gene22969 PH02Gene23008 PH02Gene23368 PH02Gene23396 PH02Gene23644 PH02Gene23699 PH02Gene23920 PH02Gene24056 PH02Gene24110 PH02Gene24456 PH02Gene24576 PH02Gene24929 PH02Gene24936 PH02Gene25035 PH02Gene25273 PH02Gene25299 PH02Gene25300 PH02Gene25428 PH02Gene25819
PH02Gene25990 PH02Gene26536 PH02Gene26631 PH02Gene27285 PH02Gene27312 PH02Gene27408 PH02Gene27667 PH02Gene27776 PH02Gene27783 PH02Gene28048 PH02Gene28353 PH02Gene28547 PH02Gene28804 PH02Gene28901 PH02Gene28961 PH02Gene29319 PH02Gene29854 PH02Gene29930 PH02Gene30076 PH02Gene30084 PH02Gene30137 PH02Gene30424 PH02Gene30825 PH02Gene30904 PH02Gene31000
PH02Gene31084 PH02Gene31143 PH02Gene31348 PH02Gene31374 PH02Gene31481 PH02Gene31795 PH02Gene31965 PH02Gene32099 PH02Gene32293 PH02Gene32391 PH02Gene32681 PH02Gene32984 PH02Gene33459 PH02Gene33735 PH02Gene33781 PH02Gene34165 PH02Gene34493 PH02Gene35245 PH02Gene35762 PH02Gene35965 PH02Gene35974 PH02Gene36420 PH02Gene36495 PH02Gene36504 PH02Gene36641
PH02Gene36745 PH02Gene37257 PH02Gene37334 PH02Gene37507 PH02Gene37635 PH02Gene37852 PH02Gene37926 PH02Gene38071 PH02Gene38381 PH02Gene38458 PH02Gene39684 PH02Gene39771 PH02Gene40341 PH02Gene40641 PH02Gene40807 PH02Gene40892 PH02Gene40949 PH02Gene41049 PH02Gene41327 PH02Gene41392 PH02Gene41615 PH02Gene41628 PH02Gene41950 PH02Gene42342 PH02Gene42752
PH02Gene43005 PH02Gene43345 PH02Gene43515 PH02Gene43535 PH02Gene44869 PH02Gene45021 PH02Gene45120 PH02Gene46225 PH02Gene46714 PH02Gene46717 PH02Gene47257 PH02Gene48012 PH02Gene48460 PH02Gene48859 PH02Gene48926 PH02Gene51108

Cytoskeleton organisation > microfilament network (237):
PH02Gene15554, PH02Gene39219, PH02Gene24561, PH02Gene47410, PH02Gene11598, PH02Gene16655, PH02Gene41221, PH02Gene43691, PH02Gene24835, PH02Gene16161, PH02Gene23394, PH02Gene25143, PH02Gene30096, PH02Gene42068, PH02Gene34305, PH02Gene23105, PH02Gene09231, PH02Gene13993, PH02Gene07822, PH02Gene25740, PH02Gene13083, PH02Gene05016, PH02Gene43911, PH02Gene26693, PH02Gene03071,
PH02Gene27496, PH02Gene14086, PH02Gene10958, PH02Gene15403, PH02Gene29822, PH02Gene21764, PH02Gene19469, PH02Gene28205, PH02Gene31991, PH02Gene42182, PH02Gene27791, PH02Gene48268, PH02Gene02118, PH02Gene50757, PH02Gene06081, PH02Gene13463, PH02Gene23434, PH02Gene31956, PH02Gene02426, PH02Gene46045, PH02Gene20687, PH02Gene15621, PH02Gene29348, PH02Gene25552, PH02Gene20466,
PH02Gene23073, PH02Gene39107, PH02Gene15244, PH02Gene09292, PH02Gene11899, PH02Gene23022, PH02Gene18342, PH02Gene25820, PH02Gene43089, PH02Gene07000, PH02Gene10955, PH02Gene14198, PH02Gene44200, PH02Gene05548, PH02Gene12454, PH02Gene06921, PH02Gene15629, PH02Gene13061, PH02Gene28440, PH02Gene24125, PH02Gene36280, PH02Gene41492, PH02Gene42652, PH02Gene50734, PH02Gene46059,
PH02Gene30344, PH02Gene30710, PH02Gene40332, PH02Gene07182, PH02Gene31551, PH02Gene47015, PH02Gene25363, PH02Gene43013, PH02Gene31408, PH02Gene24788, PH02Gene04531, PH02Gene39394, PH02Gene26252, PH02Gene03555, PH02Gene38192, PH02Gene07440, PH02Gene14525, PH02Gene29729, PH02Gene11835, PH02Gene17868, PH02Gene06336, PH02Gene02132, PH02Gene32413, PH02Gene37037, PH02Gene24366,
PH02Gene39751, PH02Gene11963, PH02Gene17938, PH02Gene48020, PH02Gene11276, PH02Gene33360, PH02Gene36934, PH02Gene14260, PH02Gene39395, PH02Gene17470, PH02Gene07424, PH02Gene19323, PH02Gene49965, PH02Gene41064, PH02Gene37928, PH02Gene19421, PH02Gene16818, PH02Gene08032, PH02Gene40941, PH02Gene45152, PH02Gene31524, PH02Gene08865, PH02Gene20338, PH02Gene06858, PH02Gene21045,
PH02Gene08688, PH02Gene41389, PH02Gene34665, PH02Gene32408, PH02Gene45423, PH02Gene27666, PH02Gene15644, PH02Gene36415, PH02Gene38644, PH02Gene08372, PH02Gene31375, PH02Gene32468, PH02Gene36234, PH02Gene13916, PH02Gene04873, PH02Gene10362, PH02Gene06711, PH02Gene06393, PH02Gene02236, PH02Gene00023, PH02Gene09937, PH02Gene33066, PH02Gene04722, PH02Gene50319, PH02Gene43559,
PH02Gene06080, PH02Gene10176, PH02Gene11473, PH02Gene10680, PH02Gene22438, PH02Gene21264, PH02Gene41799, PH02Gene44527, PH02Gene30165, PH02Gene42523, PH02Gene26082, PH02Gene20945, PH02Gene22348, PH02Gene45551, PH02Gene27081, PH02Gene23817, PH02Gene35737, PH02Gene29586, PH02Gene34701, PH02Gene43592, PH02Gene05893, PH02Gene07472, PH02Gene16204, PH02Gene44778, PH02Gene15908,
PH02Gene14153, PH02Gene01090, PH02Gene41089, PH02Gene46909, PH02Gene03638, PH02Gene03430, PH02Gene26458, PH02Gene22117, PH02Gene17534, PH02Gene44301, PH02Gene10108, PH02Gene33576, PH02Gene28925, PH02Gene21411, PH02Gene34680, PH02Gene41863, PH02Gene36817, PH02Gene03137, PH02Gene30240, PH02Gene03966, PH02Gene35847, PH02Gene21103, PH02Gene18830, PH02Gene15708, PH02Gene30320,
PH02Gene25398, PH02Gene37806, PH02Gene05986, PH02Gene48022, PH02Gene24303, PH02Gene39319, PH02Gene00701, PH02Gene47443, PH02Gene09163, PH02Gene21805, PH02Gene37148, PH02Gene07930, PH02Gene36050, PH02Gene40060, PH02Gene25757, PH02Gene20710, PH02Gene25036, PH02Gene18040, PH02Gene34777, PH02Gene17338, PH02Gene08317, PH02Gene01131, PH02Gene20729, PH02Gene37684, PH02Gene49453,
PH02Gene31016, PH02Gene06338, PH02Gene19103, PH02Gene00785, PH02Gene14436, PH02Gene09497, PH02Gene10030, PH02Gene35507, PH02Gene08518, PH02Gene05895, PH02Gene22672, PH02Gene47411

Cytoskeleton organisation > actin and tubulin folding (55):
PH02Gene12280 PH02Gene07432 PH02Gene37117 PH02Gene29774 PH02Gene49762 PH02Gene28537 PH02Gene42312 PH02Gene38098 PH02Gene18310 PH02Gene02861 PH02Gene33797 PH02Gene24263 PH02Gene35852 PH02Gene37419 PH02Gene49661 PH02Gene30434 PH02Gene09026 PH02Gene11295 PH02Gene10525 PH02Gene35586 PH02Gene09356 PH02Gene29710 PH02Gene40413 PH02Gene06229 PH02Gene07404
PH02Gene50307 PH02Gene02106 PH02Gene44304 PH02Gene27846 PH02Gene22425 PH02Gene31422 PH02Gene37056 PH02Gene36077 PH02Gene35713 PH02Gene05888 PH02Gene34918 PH02Gene06401 PH02Gene33522 PH02Gene27371 PH02Gene10457 PH02Gene06424 PH02Gene12370 PH02Gene11602 PH02Gene31425 PH02Gene10962 PH02Gene15118 PH02Gene23244 PH02Gene42587 PH02Gene47608 PH02Gene38577
PH02Gene44305 PH02Gene24944 PH02Gene34236 PH02Gene38101 PH02Gene46375

Cytoskeleton organisation > nuclear dynamics (36):
- PH02Gene00443
- PH02Gene01844
- PH02Gene04014
- PH02Gene04322
- PH02Gene06429
- PH02Gene07559
- PH02Gene07844
- PH02Gene11301
- PH02Gene12862
- PH02Gene13212
- PH02Gene13263
- PH02Gene15051
- PH02Gene16208
- PH02Gene16331
- PH02Gene16776
- PH02Gene17697
- PH02Gene18049
- PH02Gene18463
- PH02Gene20058
- PH02Gene21530
- PH02Gene22430
- PH02Gene22902
- PH02Gene23155
- PH02Gene26840
- PH02Gene30252
- PH02Gene31244
- PH02Gene34855
- PH02Gene34991
- PH02Gene35074
- PH02Gene35831
- PH02Gene36910
- PH02Gene37561
- PH02Gene37617
- PH02Gene37727
- PH02Gene43546
- PH02Gene49175

Cytoskeleton organisation > plastid movement (19):
PH02Gene01588, PH02Gene04178, PH02Gene04406, PH02Gene05051, PH02Gene06587, PH02Gene08552, PH02Gene10613, PH02Gene21861, PH02Gene22263, PH02Gene23008, PH02Gene23848, PH02Gene26574, PH02Gene29521, PH02Gene30302, PH02Gene33361, PH02Gene37030, PH02Gene38018, PH02Gene39076, PH02Gene45300

Cytoskeleton organisation > cytoskeleton-plasma membrane-cell wall interface (5):
- PH02Gene27127
- PH02Gene21928
- PH02Gene47975
- PH02Gene23423
- PH02Gene37376

Cytoskeleton organisation > endoplasmic reticulum-cytoskeleton-plasma membrane interface (21):
PH02Gene16898, PH02Gene02062, PH02Gene12119, PH02Gene43153, PH02Gene20331, PH02Gene28919, PH02Gene21805, PH02Gene35723, PH02Gene02555, PH02Gene24252, PH02Gene49396, PH02Gene12552, PH02Gene38991, PH02Gene01827, PH02Gene09063, PH02Gene42616, PH02Gene43787, PH02Gene28521, PH02Gene46868, PH02Gene35265, PH02Gene09184
